# Glycolysis / Gluconeogenesis - Candidatus Nitrosomarinus catalinensis
KEGG pathway nct00010
Organism: Candidatus Nitrosomarinus catalinensis (Prokaryotes > Archaea > Nitrososphaerota > Nitrosomarinus)
Genes are placed on KEGG's reference pathway by orthology. The organism may not use every step.
Class: Metabolism > Carbohydrate metabolism

Glycolysis is the process of converting glucose into pyruvate and generating small amounts of ATP (energy) and NADH (reducing power). It is a central pathway that produces important precursor metabolites: six-carbon compounds of glucose-6P and fructose-6P and three-carbon compounds of glycerone-P, glyceraldehyde-3P, glycerate-3P, phosphoenolpyruvate, and pyruvate. Acetyl-CoA, another important precursor metabolite, is produced by oxidative decarboxylation of pyruvate. When the enzyme genes of this pathway are examined in completely sequenced genomes, the reaction steps of three-carbon compounds from glycerone-P to pyruvate form a conserved core module, which is found in almost all organisms and which sometimes contains operon structures in bacterial genomes. Gluconeogenesis is a synthesis pathway of glucose from noncarbohydrate precursors. It is essentially a reversal of glycolysis with minor variations of alternative paths.

Gluconeogenesis, oxaloacetate => fructose-6P (module M00003, complete in this genome)
1) Oxaloacetate => Phosphoenolpyruvate. ATP + Oxaloacetate <=> ADP + Phosphoenolpyruvate + CO2 (R00341, EC 4.1.1.49). Catalysed by phosphoenolpyruvate carboxykinase (ATP): NMSP_1333.
2) Phosphoenolpyruvate <=> 2-Phospho-D-glycerate. 2-Phospho-D-glycerate <=> Phosphoenolpyruvate + H2O (R00658, EC 4.2.1.11). Catalysed by enolase 1/2/3: eno (NMSP_1391).
3) 2-Phospho-D-glycerate <=> 3-Phospho-D-glycerate (R01518, EC 5.4.2.11, 5.4.2.12). Catalysed by 2,3-bisphosphoglycerate-dependent phosphoglycerate mutase: NMSP_1527; 2,3-bisphosphoglycerate-independent phosphoglycerate mutase: apgM1 (NMSP_1136).
4) 3-Phospho-D-glycerate <=> 3-Phospho-D-glyceroyl phosphate. ATP + 3-Phospho-D-glycerate <=> ADP + 3-Phospho-D-glyceroyl phosphate (R01512, EC 2.7.2.3). Catalysed by phosphoglycerate kinase: pgk (NMSP_1175).
5) 3-Phospho-D-glyceroyl phosphate <=> D-Glyceraldehyde 3-phosphate. D-Glyceraldehyde 3-phosphate + Orthophosphate + NAD+ <=> 3-Phospho-D-glyceroyl phosphate + NADH + H+ (R01061, EC 1.2.1.59). Catalysed by glyceraldehyde-3-phosphate dehydrogenase (NAD(P)+) (phosphorylating): gap (NMSP_0789). Alternatively: D-Glyceraldehyde 3-phosphate + Orthophosphate + NADP+ <=> 3-Phospho-D-glyceroyl phosphate + NADPH + H+ (R01063, EC 1.2.1.59). Catalysed by glyceraldehyde-3-phosphate dehydrogenase (NAD(P)+) (phosphorylating): gap.
6) D-Glyceraldehyde 3-phosphate <=> Glycerone phosphate (R01015, EC 5.3.1.1). Catalysed by triosephosphate isomerase (TIM): tpiA (NMSP_0970).
7) Glycerone phosphate + D-Glyceraldehyde 3-phosphate <=> D-Fructose 1,6-bisphosphate. D-Fructose 1,6-bisphosphate <=> Glycerone phosphate + D-Glyceraldehyde 3-phosphate (R01068, EC 4.1.2.13). Catalysed by fructose 1,6-bisphosphate aldolase/phosphatase: NMSP_0597; fructose-bisphosphate aldolase / 2-amino-3,7-dideoxy-D-threo-hept-6-ulosonate synthase: aroA'_2 (NMSP_1118).
8) D-Fructose 1,6-bisphosphate => D-Fructose 6-phosphate. D-Fructose 1,6-bisphosphate + H2O <=> D-Fructose 6-phosphate + Orthophosphate (R00762, EC 3.1.3.11). Catalysed by fructose 1,6-bisphosphate aldolase/phosphatase: NMSP_0597.

Further reactions
  alpha-D-Glucose 6-phosphate <=> D-Fructose 6-phosphate (R13199, EC 5.3.1.9). Catalysed by glucose/mannose-6-phosphate isomerase: NMSP_0159.
  Pyruvate <=> Acetyl-CoA. 2 Reduced ferredoxin + Acetyl-CoA + CO2 + 2 H+ <=> 2 Oxidized ferredoxin + Pyruvate + CoA (R01196, EC 1.2.7.11). Catalysed by 2-oxoglutarate/2-oxoacid ferredoxin oxidoreductase subunit alpha: korA (NMSP_1312); 2-oxoglutarate/2-oxoacid ferredoxin oxidoreductase subunit beta: korB (NMSP_1311).
  alpha-D-Glucose 6-phosphate <=> beta-D-Glucose 6-phosphate (R02739, EC 5.3.1.9). Catalysed by glucose/mannose-6-phosphate isomerase: NMSP_0159.
  alpha-D-Glucose 6-phosphate <=> beta-D-Fructose 6-phosphate (R02740, EC 5.3.1.9). Catalysed by glucose/mannose-6-phosphate isomerase: NMSP_0159.
  Pyruvate <=> Phosphoenolpyruvate. ATP + Pyruvate + Orthophosphate <=> AMP + Phosphoenolpyruvate + Diphosphate (R00206, EC 2.7.9.1). Catalysed by pyruvate, orthophosphate dikinase: ppsA (NMSP_0971).
  Acetate => Acetyl-CoA. ATP + Acetate + CoA <=> AMP + Diphosphate + Acetyl-CoA (R00235, EC 6.2.1.1). Catalysed by acetyl-CoA synthetase: acsA_1 (NMSP_0839), acsA_2 (NMSP_0983).
  Ethanol <=> Acetaldehyde. Ethanol + NAD+ <=> Acetaldehyde + NADH + H+ (R00754, EC 1.1.1.1). Catalysed by alcohol dehydrogenase, propanol-preferring: adh_1 (NMSP_0465), adh_2 (NMSP_1151).
  D-Glucose 1-phosphate <=> alpha-D-Glucose 6-phosphate (R00959, EC 5.4.2.2). Catalysed by phosphomannomutase / phosphoglucomutase: glmM_2 (NMSP_1490).

Modules complete in this genome
  Gluconeogenesis, oxaloacetate => fructose-6P (M00003)
